Thiamine diphosphate biosynthesis in Vibrio hangzhouensis

Class: Cofactor biosynthesis. Proteins placed by automatic annotation (unreviewed entries).

Sub-pathway: thiamine phosphate from 4-amino-2-methyl-5-diphosphomethylpyrimidine and 4-methyl-5-(2-phosphoethyl)-thiazole
Step 1 of 1: thiamine phosphate synthase (EC 2.5.1.3). Genes: SAMN04488244_1526 (A0A1H6CRE9)
  4-methyl-5-(2-phosphooxyethyl)-thiazole + 4-amino-2-methyl-5-(diphosphooxymethyl)pyrimidine + H(+) = thiamine phosphate + diphosphate [RHEA:22328]
  2-[(2R,5Z)-2-carboxy-4-methylthiazol-5(2H)-ylidene]ethyl phosphate + 4-amino-2-methyl-5-(diphosphooxymethyl)pyrimidine + 2 H(+) = thiamine phosphate + CO2 + diphosphate [RHEA:47844]
  2-(2-carboxy-4-methylthiazol-5-yl)ethyl phosphate + 4-amino-2-methyl-5-(diphosphooxymethyl)pyrimidine + 2 H(+) = thiamine phosphate + CO2 + diphosphate [RHEA:47848]

Sub-pathway: thiamine diphosphate from thiamine phosphate
Step 1 of 1: thiamine-phosphate kinase (EC 2.7.4.16). Genes: thiL (SAMN04488244_11918, A0A1H6B4Q5)
  thiamine phosphate + ATP = thiamine diphosphate + ADP [RHEA:15913]

Not placed at a step:
Member: tRNA uracil 4-sulfurtransferase (EC 2.8.1.4). Genes: thiI (SAMN04488244_103283, A0A1H5USG3)
  [ThiI sulfur-carrier protein]-S-sulfanyl-L-cysteine + a uridine in tRNA + 2 reduced [2Fe-2S]-[ferredoxin] + ATP + H(+) = [ThiI sulfur-carrier protein]-L-cysteine + a 4-thiouridine in tRNA + 2 oxidized [2Fe-2S]-[ferredoxin] + AMP + diphosphate [RHEA:24176]
  [ThiS sulfur-carrier protein]-C-terminal Gly-Gly-AMP + S-sulfanyl-L-cysteinyl-[cysteine desulfurase] + AH2 = [ThiS sulfur-carrier protein]-C-terminal-Gly-aminoethanethioate + L-cysteinyl-[cysteine desulfurase] + A + AMP + 2 H(+) [RHEA:43340]
Member: phosphomethylpyrimidine synthase (EC 4.1.99.17). Genes: thiC (SAMN04488244_1527, A0A1H6CPR1)
  5-amino-1-(5-phospho-beta-D-ribosyl)imidazole + S-adenosyl-L-methionine = 4-amino-2-methyl-5-(phosphooxymethyl)pyrimidine + CO + 5'-deoxyadenosine + formate + L-methionine + 3 H(+) [RHEA:24840]
Member: thiazole synthase (EC 2.8.1.10). Genes: thiG (SAMN04488244_1523, A0A1H6CPY5)
  [ThiS sulfur-carrier protein]-C-terminal-Gly-aminoethanethioate + 2-iminoacetate + 1-deoxy-D-xylulose 5-phosphate = [ThiS sulfur-carrier protein]-C-terminal Gly-Gly + 2-[(2R,5Z)-2-carboxy-4-methylthiazol-5(2H)-ylidene]ethyl phosphate + 2 H2O + H(+) [RHEA:26297]
Member: aminopyrimidine aminohydrolase (EC 3.5.99.2). Genes: SAMN04488244_11562 (A0A1H6AGU4)
  4-amino-5-aminomethyl-2-methylpyrimidine + H2O = 4-amino-5-hydroxymethyl-2-methylpyrimidine + NH4(+) [RHEA:31799]
  thiamine + H2O = 5-(2-hydroxyethyl)-4-methylthiazole + 4-amino-5-hydroxymethyl-2-methylpyrimidine + H(+) [RHEA:17509]
Other members. Genes: SAMN04488244_11561 (A0A1H6AF30)
